MapMan bin: Protein translocation > mitochondrion > inner mitochondrion membrane TIM translocation system > component Tim23
Species: Olea europaea
Database: MapMan bin assignment (PLAZA 5.0)
Identifier: 23.2.3.5
Parent bin: Protein translocation > mitochondrion > inner mitochondrion membrane TIM translocation system

Genes assigned to this bin (4):
- Oeu002491.1
- Oeu004351.1
- Oeu027300.1
- Oeu058699.1
